Organism: Chromochloris zofingiensis
Source: CzofingiensisCyc enzyme list, placed on PMN pathways by enzyme name (computationally predicted pathway/genome database)

Steps:
1. H+ + L-serine => ethanolamine + CO2 (EC 4.1.1)
   no enzyme is linked to this step in the database
2. ethanolamine + ATP => H+ + O-phosphoethanolamine + ADP (EC 2.7.1.82)
   enzyme: ethanolamine kinase, encoded by UNPLg00491, Cz11g15030
3. H+ + O-phosphoethanolamine + CTP => CDP-ethanolamine + diphosphate (EC 2.7.7.14)
   enzyme: ethanolamine-phosphate cytidylyltransferase, encoded by Cz05g17180
4. a 1,2-diacyl-sn-glycerol + CDP-ethanolamine => a phosphatidylethanolamine + CMP + H+ (EC 2.7.8.1)
   enzyme: 1,2-diacyl-sn-glycerol ethanolaminephosphotransferase, encoded by Cz05g09130

Genes (4): UNPLg00491, Cz11g15030, Cz05g17180, Cz05g09130

This is the pathway phosphatidylethanolamine biosynthesis II

Identifier: PWY4FS-6
Synonyms: Kennedy pathway
Pathway class: Phosphatidylethanolamine Biosynthesis
Evidence in the reference record: computational

Summary (from the reference record of this pathway):
Phospholipids are the major structural components of biological membranes in plants, animals, and yeasts. In plants, phospholipids predominate extra-chloroplast membranes including the plasma membrane, mitochondria membrane, endoplasmic reticulum, and microsomal membrane, with phosphatidylcholine and phosphatidylethanolamine being the major constituents. Phospholipids are mostly synthesized in the endoplasmic reticulum membrane. Once synthesized, they are transported to other phospholipid containing membranes. There are at least three different pathways contribute to phosphatidylethanolamine biosynthesis, the decarboxylation pathway (phosphatidylserine and phosphatidylethanolamine biosynthesis I), the phosphoethanolamine transfer pathway (depicted here), and the base (head group) exchange reaction (a phosphatidylethanolamine + L-serine <=> a phosphatidylserine + ethanolamine). The phosphoethanolamine transfer pathway (this one) is believed to be the major pathway in phosphatidylserine biosynthesis.
